Organism: Aquilegia oxysepala
Source: MapMan bin assignment (PLAZA 5.0)

Genes assigned to this bin (16):
Aqoxy6G02015, Aqoxy1G00602, Aqoxy1G00586, Aqoxy5G01788, Aqoxy1G00291, Aqoxy2G00190, Aqoxy6G00129, Aqoxy7G00220, Aqoxy5G00966, Aqoxy4G02319, Aqoxy3G03239, Aqoxy2G00873, Aqoxy2G00651, Aqoxy1G02159, Aqoxy2G00398, Aqoxy6G01554

MapMan bin: Protein modification > phosphorylation > CAMK protein kinase superfamily > protein kinase (CDPK)
Identifier: 18.4.5.4
Parent bin: Protein modification > phosphorylation > CAMK protein kinase superfamily
